Organism: Manihot esculenta
Source: CassavaCyc enzyme list, placed on PMN pathways by enzyme name (computationally predicted pathway/genome database)

Reactions in order:
1. L-glutamine + 2-oxoglutarate + NADH + H+ => 2 L-glutamate + NAD+ (EC 1.4.1.14)
   enzyme: glutamate synthase, encoded by Manes.14G006836, Manes.06G159400

Genes (2): Manes.14G006836, Manes.06G159400

Pathway name: L-glutamate biosynthesis IV

Identifier: GLUGLNSYN-PWY
Synonyms: L-glutamate biosynthesis from L-glutamine
Pathway class: L-glutamate Biosynthesis
Part of: ammonia assimilation cycle I
Linked pathways: L-glutamine -> L-glutamine biosynthesis I
Evidence in the reference record: author statement, computational

Summary (from the reference record of this pathway):
Glutamate synthase (glutamine-oxoglutarate aminotransferase, GOGAT) is an important enzyme involved in ammonia (nitrogen) assimilation. Arabidopsis, like many other plants, has both NADH-dependent and Ferredoxin-dependent GOGAT (Fd-GOGAT). The ferredoxin-dependent GOGAT is the predominant form found in Arabidopsis (glutamate biosynthesis V).
